Path2Models BMID000000142580: Citrate cycle (TCA cycle)
Organism: Thermus sp. CCB_US3_UF1
25 reactions and 30 genes.
The model assigns no subsystems; reactions are grouped by the KEGG pathway of their KEGG reaction, so a group may be only a fragment of its pathway. Arrows are two-way because the pipeline did not curate directions.

reaction | equation | compartment | EC | gene rule | PMID
oxalosuccinate carboxy-lyase (2-oxoglutarate-forming) | H(+) + oxalatosuccinate(3-) <=> CO(2) + 2-oxoglutarate | intracellular | 1.1.1.41, 1.1.1.42, 4.1.1.- | TCCBUS3UF1_16380 or TCCBUS3UF1_16390 | -
2-oxoglutarate:ferredoxin oxidoreductase (decarboxylating) | 2 H(+) + CO(2) + 2 reduced ferredoxin + succinyl-CoA(5-) <=> CoA + 2 oxidized ferredoxin + 2-oxoglutarate | intracellular | 1.2.7.3 | TCCBUS3UF1_100 or TCCBUS3UF1_110 or TCCBUS3UF1_20200 or TCCBUS3UF1_20210 or TCCBUS3UF1_20230 or TCCBUS3UF1_20460 | -
R00621 | 2 H(+) + 2-oxoglutarate + Thiamine diphosphate <=> CO(2) + 3-Carboxy-1-hydroxypropyl-ThPP | intracellular | 1.2.4.2 | TCCBUS3UF1_20230 or TCCBUS3UF1_100 or TCCBUS3UF1_110 or TCCBUS3UF1_20200 or TCCBUS3UF1_20210 or TCCBUS3UF1_20460 | -
R03316 | [Dihydrolipoyllysine-residue succinyltransferase] S-succinyldihydrolipoyllysine + Thiamine diphosphate <=> 3-Carboxy-1-hydroxypropyl-ThPP + Enzyme N6-(lipoyl)lysine | intracellular | 1.2.4.2 | TCCBUS3UF1_20230 or TCCBUS3UF1_100 or TCCBUS3UF1_110 or TCCBUS3UF1_20200 or TCCBUS3UF1_20210 or TCCBUS3UF1_20460 | -
R03270 | H(+) + [Dihydrolipoyllysine-residue acetyltransferase] S-acetyldihydrolipoyllysine + Thiamine diphosphate <=> 2-Hydroxyethyl-ThPP + Enzyme N6-(lipoyl)lysine | intracellular | 1.2.4.1 | TCCBUS3UF1_11200 or TCCBUS3UF1_11210 or TCCBUS3UF1_2680 or TCCBUS3UF1_20200 or TCCBUS3UF1_20450 or TCCBUS3UF1_20460 or TCCBUS3UF1_2690 | -
pyruvate:thiamin diphosphate acetaldehydetransferase (decarboxylating) | H(+) + H(+) + pyruvate + Thiamine diphosphate <=> CO(2) + 2-Hydroxyethyl-ThPP | intracellular | 1.2.4.1, 2.2.1.6, 4.1.1.1 | TCCBUS3UF1_11200 or TCCBUS3UF1_11210 or TCCBUS3UF1_2680 or TCCBUS3UF1_9290 or TCCBUS3UF1_9300 or TCCBUS3UF1_20200 or TCCBUS3UF1_20450 or TCCBUS3UF1_20460 or TCCBUS3UF1_2690 | -
ATP:oxaloacetate carboxy-lyase (transphosphorylating;phosphoenolpyruvate-forming) | CO(2) + ADP + phosphoenolpyruvate <=> ATP + oxaloacetate | intracellular | 4.1.1.49 | TCCBUS3UF1_520 or TCCBUS3UF1_10880 | -
acetyl-CoA:oxaloacetate C-acetyltransferase (thioester-hydrolysing) | H2O + acetyl-CoA(4-) + oxaloacetate <=> H(+) + CoA + citrate | intracellular | 2.3.3.1, 2.3.3.3, 4.1.3.7 | TCCBUS3UF1_18720 | -
citrate hydro-lyase (cis-aconitate-forming) | H2O + cis-aconitate(3-) <=> citrate | intracellular | 4.2.1.3, 4.2.1.4 | TCCBUS3UF1_14810 | -
acetyl-CoA:oxaloacetate C-acetyltransferase [(pro-S)-carboxymethyl-forming, ADP-phosphorylating] | CoA + citrate + ATP <=> acetyl-CoA(4-) + oxaloacetate + ADP + phosphate | intracellular | 2.3.3.8, 4.1.3.6 | TCCBUS3UF1_18720 | -
acetyl-CoA:enzyme N6-(dihydrolipoyl)lysine S-acetyltransferase | dihydrolipoylprotein + acetyl-CoA(4-) <=> CoA + [Dihydrolipoyllysine-residue acetyltransferase] S-acetyldihydrolipoyllysine | intracellular | 2.3.1.12 | TCCBUS3UF1_20450 or TCCBUS3UF1_2690 or TCCBUS3UF1_11200 or TCCBUS3UF1_11210 or TCCBUS3UF1_20200 or TCCBUS3UF1_20460 or TCCBUS3UF1_2680 | -
pyruvate:ferredoxin 2-oxidoreductase (CoA-acetylating) | H(+) + CO(2) + reduced ferredoxin + acetyl-CoA(4-) <=> CoA + oxidized ferredoxin + pyruvate | intracellular | 1.2.7.-, 1.2.7.1 | TCCBUS3UF1_11200 or TCCBUS3UF1_11210 or TCCBUS3UF1_20200 or TCCBUS3UF1_20450 or TCCBUS3UF1_20460 or TCCBUS3UF1_2680 or TCCBUS3UF1_2690 or TCCBUS3UF1_11800 | -
(S)-malate:NAD+ oxidoreductase | H(+) + NADH(2-) + oxaloacetate <=> NAD(+) + (S)-malate | intracellular | 1.1.1.299, 1.1.1.37, 1.1.1.38 | TCCBUS3UF1_8010 | -
(S)-malate hydro-lyase (fumarate-forming) | H2O + fumarate(2-) <=> (S)-malate | intracellular | 4.2.1.2 | TCCBUS3UF1_9260 | -
enzyme N6-(dihydrolipoyl)lysine:NAD+ oxidoreductase | H(+) + NADH(2-) + Enzyme N6-(lipoyl)lysine <=> dihydrolipoylprotein + NAD(+) | intracellular | 1.8.1.4 | TCCBUS3UF1_20200 or TCCBUS3UF1_20460 or TCCBUS3UF1_100 or TCCBUS3UF1_110 or TCCBUS3UF1_20210 or TCCBUS3UF1_20230 or TCCBUS3UF1_20430 or TCCBUS3UF1_20440 or TCCBUS3UF1_11200 or TCCBUS3UF1_11210 or TCCBUS3UF1_20450 or TCCBUS3UF1_2680 or TCCBUS3UF1_2690 | -
succinyl-CoA:enzyme N6-(dihydrolipoyl)lysine S-succinyltransferase | dihydrolipoylprotein + succinyl-CoA(5-) <=> CoA + [Dihydrolipoyllysine-residue succinyltransferase] S-succinyldihydrolipoyllysine | intracellular | 2.3.1.61 | TCCBUS3UF1_20210 or TCCBUS3UF1_100 or TCCBUS3UF1_110 or TCCBUS3UF1_20200 or TCCBUS3UF1_20230 or TCCBUS3UF1_20460 | -
Isocitrate:NAD+ oxidoreductase (decarboxylating) | NAD(+) + isocitrate(3-) <=> NADH(2-) + CO(2) + 2-oxoglutarate | intracellular | 1.1.1.286, 1.1.1.41 | TCCBUS3UF1_16380 or TCCBUS3UF1_16390 | -
GTP:oxaloacetate carboxy-lyase (adding GTP;phosphoenolpyruvate-forming) | H(+) + oxaloacetate + GTP <=> CO(2) + GDP(2-) + phosphoenolpyruvate | intracellular | 4.1.1.32 | TCCBUS3UF1_10880 or TCCBUS3UF1_520 | -
ITP:oxaloacetate carboxy-lyase (adding ITP; phosphoenolpyruvate-forming) | H(+) + CO(2) + phosphoenolpyruvate + IDP <=> ITP(3-) + oxaloacetate | intracellular | 4.1.1.32, 4.1.1.49 | TCCBUS3UF1_10880 or TCCBUS3UF1_520 | -
Succinate:CoA ligase (IDP-forming) | H(+) + phosphate + IDP + succinyl-CoA(5-) <=> CoA + succinate(2-) + ITP(3-) | intracellular | 6.2.1.4 | TCCBUS3UF1_9050 or TCCBUS3UF1_9060 | -
Succinate:CoA ligase (ADP-forming) | ADP + phosphate + succinyl-CoA(5-) <=> CoA + succinate(2-) + ATP | intracellular | 6.2.1.4, 6.2.1.5 | TCCBUS3UF1_9050 or TCCBUS3UF1_9060 | -
Succinate:CoA ligase (GDP-forming) | H(+) + CoA + succinate(2-) + GTP <=> GDP(2-) + phosphate + succinyl-CoA(5-) | intracellular | 6.2.1.4 | TCCBUS3UF1_9050 or TCCBUS3UF1_9060 | -
Succinate:ubiquinone oxidoreductase | succinate(2-) + Ubiquinone <=> Ubiquinol + fumarate(2-) | intracellular | 1.3.5.1 | TCCBUS3UF1_16680 or TCCBUS3UF1_16690 or TCCBUS3UF1_16700 or TCCBUS3UF1_16710 | -
Isocitrate:NADP+ oxidoreductase | H(+) + oxalatosuccinate(3-) + NADPH <=> NADP(+) + isocitrate(3-) | intracellular | 1.1.1.42 | TCCBUS3UF1_16380 or TCCBUS3UF1_16390 | -
isocitrate hydro-lyase (cis-aconitate-forming) | H2O + cis-aconitate(3-) <=> isocitrate(3-) | intracellular | 4.2.1.3 | TCCBUS3UF1_14810 | -

Genes: TCCBUS3UF1_11200, TCCBUS3UF1_11210, TCCBUS3UF1_2680, TCCBUS3UF1_9290, TCCBUS3UF1_9300, TCCBUS3UF1_20200, TCCBUS3UF1_20450, TCCBUS3UF1_20460, TCCBUS3UF1_2690, TCCBUS3UF1_100, TCCBUS3UF1_110, TCCBUS3UF1_20210, TCCBUS3UF1_20230, TCCBUS3UF1_20430, TCCBUS3UF1_20440, TCCBUS3UF1_520, TCCBUS3UF1_10880, TCCBUS3UF1_9050, TCCBUS3UF1_9060, TCCBUS3UF1_16380, TCCBUS3UF1_16390, TCCBUS3UF1_9260, TCCBUS3UF1_14810, TCCBUS3UF1_18720, TCCBUS3UF1_8010, TCCBUS3UF1_11800, TCCBUS3UF1_16680, TCCBUS3UF1_16690, TCCBUS3UF1_16700, TCCBUS3UF1_16710